MapMan bin: RNA biosynthesis > RNA polymerase III-dependent transcription > TFIIIe transcription factor complex > component RPC31
Species: Sorghum bicolor
Database: MapMan bin assignment (PLAZA 5.0)
Identifier: 15.4.5.3
Parent bin: RNA biosynthesis > RNA polymerase III-dependent transcription > TFIIIe transcription factor complex

Genes assigned to this bin (1):
- LOC8056553 (glutamic acid-rich protein)
